Organism: Physcomitrium patens
Source: MapMan bin assignment (MapMan store resource 542)

Genes assigned to this bin (3):
- pp3c10_7710v3.1
- pp3c14_8260v3.1
- pp3c6_7570v3.1

MapMan bin: Cellular respiration > tricarboxylic acid cycle > succinyl-CoA ligase heterodimer > subunit alpha
Identifier: 2.3.5.1
Parent bin: Cellular respiration > tricarboxylic acid cycle > succinyl-CoA ligase heterodimer
